Prephenate biosynthesis in Acinetobacter variabilis

Class: Metabolic intermediate biosynthesis. Proteins placed by automatic annotation (unreviewed entries).

Sub-pathway: prephenate from chorismate
Step 1 of 1: chorismate mutase (EC 5.4.99.5); prephenate dehydratase (EC 4.2.1.51). Genes: F969_02444 (N8WUS6)
  chorismate = prephenate [RHEA:13897]
  prephenate + H(+) = 3-phenylpyruvate + CO2 + H2O [RHEA:21648]
